Organism: Bos taurus
Category: Protein Pathway
Propagated by homology from SMP0111854

Description
Protein synthesis is an essential life process that builds the important large amino acid macromolecules that function as enzymes, antibodies, and cellular structural components. Although synthesis begins with the transcription of DNA into RNA, this pathway depicts the reactions that occur during translation. Transcribed messenger RNA (mRNA), which contains the genetic code to direct protein synthesis, is transported out of the nucleus and becomes bound to ribosomes in the cytoplasm or endoplasmic reticulum. The amino acids required to assemble polypeptide chains are delivered to the ribosomes using transfer RNA (tRNA). Each tRNA molecule has both a binding site for a specific amino acid and a three-nucleotide sequence called the anticodon that forms three complementary base pairs with an mRNA codon. Charging or loading the appropriate amino acid onto its tRNA is carried out by an aminoacyl-tRNA synthetase (aaRS or ARS), also called tRNA-ligase. This enzyme catalyzes the esterification of an amino acid to one of all its compatible tRNAs to form an aminoacyl-tRNA. Each of the twenty amino acids has a corresponding aa-tRNA made by a specific aminoacyl-tRNA synthetase. Ribosomes match the anticodons of the charged tRNA molecules with successive codons of the mRNA. After a match is found, the ribosome transfers the amino acid from the matching tRNA onto the growing peptide chain via a reaction termed peptide condensation, and the tRNAs, no longer carrying amino acids, are released.

Reactions
1. Adenosine triphosphate + L-Asparagine + tRNA(Asn) <=> Adenosine monophosphate + L-Asparaginyl-tRNA(Asn) + Pyrophosphate; enzyme: Asparagine--tRNA ligase, cytoplasmic (NARS1); EC 6.1.1.22; in Cytoplasm
2. Large 60S Ribosomal Subunit (Bos taurus)_Small 40S Ribosomal Subunit (Bos taurus)_mRNA (RPS16, RPS3A, RPSA, RPS11, RPS28, RPS2, RPS20, RPS8, RPS4X, RPS10, RPS23, RPS21, RPS7, RPS3, RPS9, RPS19, RPS25, RPS6, RPS18, RPS26, RPS24, RPS17, RPS5, RPS13, RPS15A, RPS29, RPS15, FAU, RPS27, RACK1, RPS12, RPL39, RPL4, RPL17, RPL28, RPL18A, RPL27, RPL27A, RPLP2, RPLP0, RPL36A, RPL18, RPL10A, RPL23, RPL36, RPL13, RPLP1, RPL35, RPL9, RPL24, RPL29, RPL35A, RPL10, RPL32, RPL37, RPL22, RPL7A, RPL14, RPL6, RPL21, RPL8, RPL13A, RPL37A, RPL15, RPL34, RPL11, RPL7, RPL12, UBA52, RPL19, RPL30, RPL3, RPL23A, RPL38, RPL5, RPL31, RPL26) + L-Asparaginyl-tRNA(Asn) => L-Asparaginyl-tRNA(Asn)_Large 60S Ribosomal Subunit (Bos taurus)_Small 40S Ribosomal Subunit (Bos taurus)_mRNA (RPS16, RPS3A, RPSA, RPS11, RPS28, RPS2, RPS20, RPS8, RPS4X, RPS10, RPS23, RPS21, RPS7, RPS3, RPS9, RPS19, RPS25, RPS6, RPS18, RPS26, RPS24, RPS17, RPS5, RPS13, RPS15A, RPS29, RPS15, FAU, RPS27, RACK1, RPS12, RPL39, RPL4, RPL17, RPL28, RPL18A, RPL27, RPL27A, RPLP2, RPLP0, RPL36A, RPL18, RPL10A, RPL23, RPL36, RPL13, RPLP1, RPL35, RPL9, RPL24, RPL29, RPL35A, RPL10, RPL32, RPL37, RPL22, RPL7A, RPL14, RPL6, RPL21, RPL8, RPL13A, RPL37A, RPL15, RPL34, RPL11, RPL7, RPL12, UBA52, RPL19, RPL30, RPL3, RPL23A, RPL38, RPL5, RPL31, RPL26); in Cytoplasm

Linked pathways
Aspartate Metabolism (SMP0087165) via L-Asparagine

Proteins
40S ribosomal protein S8 (RPS8, Q5E958); 40S ribosomal protein S7 (RPS7, A6H769); 40S ribosomal protein S9 (RPS9, A6QLG5); 40S ribosomal protein S6 (RPS6, Q5E995); 40S ribosomal protein S12 (RPS12, Q76I81); 40S ribosomal protein S13 (RPS13, Q56JX8); 40S ribosomal protein S11 (RPS11, Q3T0V4); 40S ribosomal protein S10 (RPS10, Q3T0F4); 60S ribosomal protein L10a (RPL10A, Q5E9E6); 60S ribosomal protein L9 (RPL9, Q3SYR7); 40S ribosomal protein S2 (RPS2, O18789); 60S ribosomal protein L8 (RPL8, Q3T0S6); 60S ribosomal protein L12 (RPL12, P61284); 40S ribosomal protein S5 (RPS5, Q5E988); 60S ribosomal protein L13a (RPL13A, Q3SZ90); 40S ribosomal protein S3 (RPS3, Q3T169); 60S ribosomal protein L11 (RPL11, Q3T087); 40S ribosomal protein S4 (RPS4X, P79103); 60S ribosomal protein L10 (RPL10, Q9XSI3); 40S ribosomal protein S3a (RPS3A, Q56JV9); 60S ribosomal protein L15 (RPL15, Q5EAD6); 60S ribosomal protein L14 (RPL14, Q3T0U2); 60S ribosomal protein L13 (RPL13, Q56JZ1); Similar to ribosomal protein L21 (RPL21, Q861S4); 60S ribosomal protein L18a (RPL18A, Q3T003); 60S ribosomal protein L17 (RPL17, Q3T025); 60S ribosomal protein L19 (RPL19, Q3T0W9); 60S ribosomal protein L18 (RPL18, Q5E973); 60S ribosomal protein L37 (RPL37, P79244); 60S ribosomal protein L36 (RPL36, Q3T171); 40S ribosomal protein S30 (FAU, P62866); 60S ribosomal protein L36a (RPL36A, Q3SZ59); 40S ribosomal protein S29 (RPS29, P62276); 60S ribosomal protein L37a (RPL37A, Q3MIC0); 40S ribosomal protein SA (RPSA, P26452); 60S ribosomal protein L39 (RPL39, Q3T051); Ubiquitin-60S ribosomal protein L40 (UBA52, P63048); 60S ribosomal protein L38 (RPL38, Q32PB9); Receptor of activated protein C kinase 1 (RACK1, P63243); 60S ribosomal protein L3 (RPL3, P39872); 60S acidic ribosomal protein P2 (RPLP2, P42899); 60S acidic ribosomal protein P1 (RPLP1, Q56K14); 60S ribosomal protein L4 (RPL4, Q58DW0); 60S acidic ribosomal protein P0 (RPLP0, Q95140); 60S ribosomal protein L7a (RPL7A, Q2TBQ5); 60S ribosomal protein L6 (RPL6, Q58DQ3); 60S ribosomal protein L7 (RPL7, Q58DT1); 60S ribosomal protein L5 (RPL5, Q58DW5); 40S ribosomal protein S16 (RPS16, Q3T0X6); 60S ribosomal protein L23 (RPL23, Q3T057); 60S ribosomal protein L23a (RPL23A, Q24JY1); 40S ribosomal protein S15a (RPS15A, Q76I82); 60S ribosomal protein L24 (RPL24, Q862I1); 40S ribosomal protein S15 (RPS15, Q56K10); Ribosomal protein L22 (RPL22, F1N301); Similar to ribosomal protein S14 (Q862B7); Asparagine--tRNA ligase, cytoplasmic (NARS1, Q2KJG3); 60S ribosomal protein L27 (RPL27, P61356); 40S ribosomal protein S20 (RPS20, Q3ZBH8); 60S ribosomal protein L26 (RPL26, P61257); 40S ribosomal protein S17 (RPS17, A5PK63); 40S ribosomal protein S19 (RPS19, Q32PD5); 60S ribosomal protein L27a (RPL27A, Q56K03); 40S ribosomal protein S18 (RPS18, Q3T0R1); 60S ribosomal protein L31 (RPL31, Q56JX3); 40S ribosomal protein S21 (RPS21, Q32PB8); 60S ribosomal protein L28 (RPL28, Q3T0L7); 60S ribosomal protein L30 (RPL30, Q3T0D5); 40S ribosomal protein S24 (RPS24, Q56JU9); 60S ribosomal protein L29 (RPL29, Q58DW3); 40S ribosomal protein S23 (RPS23, Q3T199); 60S ribosomal protein L35 (RPL35, Q3MHM7); 40S ribosomal protein S28 (RPS28, Q56JX6); 40S ribosomal protein S26 (RPS26, Q56JV1); 60S ribosomal protein L32 (RPL32, Q3SZQ6); 60S ribosomal protein L35a (RPL35A, Q56JY1); 40S ribosomal protein S27 (RPS27, Q2KHT7); Ribosomal protein L34 (RPL34, F1ML72); 40S ribosomal protein S25 (RPS25, Q56JX5)

Metabolites
Adenosine monophosphate; Adenosine triphosphate; L-Asparagine; Pyrophosphate

References
PMID 10684968, PMID 7948030, PMID 16305752, PMID 10841175, PMID 12658628, PMID 19393038, PMID 7588717, PMID 1170880, PMID 6254502

Pathway: Protein Synthesis: Asparagine (SMP0119385, PW120608)